allantoin degradation to ureidoglycolate I (urea producing)

Organism: Arabidopsis halleri
Source: AhalleriCyc enzyme list, placed on PMN pathways by enzyme name (computationally predicted pathway/genome database)

Identifier: PWY-5697
Pathway class: Allantoin Degradation
Evidence in the reference record: computational

Summary (from the reference record of this pathway):
Many organisms that degrade (S)-(+)-allantoin do so with the concomitant production of urea. There are two steps in which urea can form during allantoin degradation, and the first of them is the conversion of allantoate to (S)-ureidoglycolate (other organisms can perform this conversion with production of ammonia, see allantoin degradation to ureidoglycolate II (ammonia producing)). The enzyme responsible for this reaction is allantoicase, also known as allantoate amidinohydrolase. The urea that is formed is usually broken down to ammonia, either directly, by the enzyme urease, or in two steps, via the intermediate urea-1-carboxylate (see Urea Degradation).

Reactions in order:
1. (S)-(+)-allantoin + H2O => H+ + allantoate (EC 3.5.2.5; ALLANTOINASE-RXN)
   enzyme: allantoinase, encoded by Ah6G39590
2. H2O + allantoate => (S)-ureidoglycolate + urea (EC 3.5.3.4; ALLANTOICASE-RXN)
   no enzyme is linked to this step in the database

Genes (1): Ah6G39590
